Organism: Populus trichocarpa
Source: MapMan bin assignment (PLAZA 5.0)

Genes assigned to this bin (15):
LOC7458771 LOC7454964 LOC7487992 LOC7490358 LOC7472097 LOC7490608 LOC7478400 LOC7468836 LOC7491924 LOC7496968 LOC7470557 LOC127905193 LOC18094033 LOC18096355 LOC7494665

MapMan bin: Multi-process regulation > Rop-GTPase regulatory system > RopGEF guanine nucleotide exchange factor activities > exchange factor (PRONE)
Identifier: 27.4.3.1
Parent bin: Multi-process regulation > Rop-GTPase regulatory system > RopGEF guanine nucleotide exchange factor activities
